Organism: Prevotella histicola F0411. Proteins placed by automatic annotation (unreviewed entries).

Member: dTDP-4-dehydrorhamnose 3,5-epimerase (EC 5.1.3.13). Genes: HMPREF9138_01343 (G6AGZ7)
  dTDP-4-dehydro-6-deoxy-alpha-D-glucose = dTDP-4-dehydro-beta-L-rhamnose [RHEA:16969]
Member: dTDP-4-dehydrorhamnose reductase (EC 1.1.1.133). Genes: HMPREF9138_00357 (G6AE30)
  dTDP-beta-L-rhamnose + NADP(+) = dTDP-4-dehydro-beta-L-rhamnose + NADPH + H(+) [RHEA:21796]

Pathway: dTDP-L-rhamnose biosynthesis (carbohydrate biosynthesis) in Prevotella histicola F0411.
